Organism: Brassica rapa
Source: MapMan bin assignment (PLAZA 5.0)

Genes assigned to this bin (1):
- BraA06t26744Z

MapMan bin: RNA biosynthesis > RNA polymerase III-dependent transcription > TFIIIf transcription factor heterodimer > small subunit
Identifier: 15.4.6.1
Parent bin: RNA biosynthesis > RNA polymerase III-dependent transcription > TFIIIf transcription factor heterodimer
